Organism: Quercus suber
Source: CorkoakCyc enzyme list, placed on PMN pathways by enzyme name (computationally predicted pathway/genome database)

Steps:
1. campesterol => campest-4-en-3β-ol (EC 5.3.3.1)
   no enzyme is linked to this step in the database
2. campest-4-en-3β-ol + NAD+ => campest-4-en-3-one + NADH + H+ (EC 1.1.1.357)
   no enzyme is linked to this step in the database
3. H+ + campest-4-en-3-one + NADPH => (5α)-campestan-3-one + NADP+ (EC 1.3.1)
   no enzyme is linked to this step in the database
4. (5α)-campestan-3-one + a reduced two electron carrier => campestanol + an oxidized electron carrier (EC 1.1)
   no enzyme is linked to this step in the database
5. H+ + campestanol + dioxygen + NADPH => 6-deoxocathasterone + H2O + NADP+ (EC 1.14.13)
   enzyme: campestanol hydroxylase, encoded by LOC112006212, LOC111993132, LOC112023948, LOC111999072
6. 6-deoxocathasterone + dioxygen + a reduced two electron carrier => 6-deoxoteasterone + H2O + an oxidized electron carrier (EC 1.14.99)
   enzyme: 6-deoxocathasterone hydroxylase, encoded by LOC112011086
7. 6-deoxoteasterone + an oxidized electron carrier => 3-dehydro-6-deoxoteasterone + a reduced two electron carrier (EC 1.1)
   no enzyme is linked to this step in the database
8. 3-dehydro-6-deoxoteasterone + a reduced two electron carrier => 6-deoxotyphasterol + an oxidized electron carrier (EC 1.1)
   no enzyme is linked to this step in the database
9. 6-deoxotyphasterol + dioxygen + a reduced [NADPH-hemoprotein reductase] => 6-deoxocastasterone + H2O + an oxidized [NADPH-hemoprotein reductase] (EC 1.14.14)
   enzyme: 6-deoxotyphasterol C-23 hydroxylase, encoded by LOC112003250, LOC111995943, LOC112000874, LOC112000875
10. 6-deoxocastasterone + dioxygen + NADPH + H+ => 6α-hydroxy-castasterone + H2O + NADP+ (EC 1.14.13)
   no enzyme is linked to this step in the database
11. 6α-hydroxy-castasterone + NADP+ => castasterone + NADPH + H+ (EC 1.1.1)
   enzyme: castasterone synthase, encoded by LOC112004758, LOC112004759, LOC112006726, LOC111985795
12. 6-deoxotyphasterol + dioxygen + NADPH + H+ => 6-hydroxytyphasterol + H2O + NADP+ (EC 1.14.13)
   no enzyme is linked to this step in the database
   follows step 8
13. 6-hydroxytyphasterol + NADP+ => typhasterol + NADPH + H+ (EC 1.1.1)
   no enzyme is linked to this step in the database
14. 3-dehydro-6-deoxoteasterone + dioxygen + NADPH + H+ => 3-dehydro-6-hydroxyteasterone + H2O + NADP+ (EC 1.14.13)
   no enzyme is linked to this step in the database
   follows step 7
15. 3-dehydro-6-hydroxyteasterone + NADP+ => 3-dehydroteasterone + NADPH + H+ (EC 1.1.1)
   no enzyme is linked to this step in the database
16. 6-deoxoteasterone + dioxygen + NADPH + H+ => 6-hydroxyteasterone + H2O + NADP+ (EC 1.14.13)
   no enzyme is linked to this step in the database
   follows step 6
17. 6-hydroxyteasterone + NADP+ => teasterone + NADPH + H+ (EC 1.1.1)
   no enzyme is linked to this step in the database
18. campestanol + dioxygen + a reduced two electron carrier => (6α)-hydroxycampestanol + H2O + an oxidized electron carrier (EC 1.14.99)
   no enzyme is linked to this step in the database
   follows step 4
19. (6α)-hydroxycampestanol + an oxidized electron carrier => 6-oxocampestanol + a reduced two electron carrier
   no enzyme is linked to this step in the database
20. H+ + 6-oxocampestanol + dioxygen + NADPH => cathasterone + H2O + NADP+ (EC 1.14.13)
   enzyme: 6-oxocampestanol hydroxylase, encoded by LOC112006212, LOC111993132, LOC112023948, LOC111999072
21. cathasterone + dioxygen + a reduced two electron carrier => teasterone + H2O + an oxidized electron carrier (EC 1.14.99)
   enzyme: cathasterone hydroxylase, encoded by LOC112011086
22. teasterone + an oxidized electron carrier => 3-dehydroteasterone + a reduced two electron carrier
   no enzyme is linked to this step in the database
   follows step 17
23. 3-dehydroteasterone + a reduced two electron carrier => typhasterol + an oxidized electron carrier
   no enzyme is linked to this step in the database
   follows step 15
24. typhasterol + dioxygen + a reduced two electron carrier => castasterone + H2O + an oxidized electron carrier (EC 1.14.99)
   enzyme: typhasterol C-23 hydroxylase, encoded by LOC112003250, LOC111995943, LOC112000874, LOC112000875
   follows step 13
25. H+ + castasterone + NADPH + dioxygen => brassinolide + NADP+ + H2O (EC 1.14.13)
   enzyme: brassinolide synthase, encoded by LOC112004758, LOC112004759, LOC112006726, LOC111985795
   follows step 11

Genes (13): LOC112006212, LOC111993132, LOC112023948, LOC111999072, LOC112011086, LOC112003250, LOC111995943, LOC112000874, LOC112000875, LOC112004758, LOC112004759, LOC112006726, LOC111985795

Pathway name: brassinosteroid biosynthesis I

Identifier: PWY-699
Synonyms: brassinosteroid biosynthesis - early and late C-6 oxidation pathways
Pathway class: Brassinosteroid Biosynthesis
Evidence in the reference record: experimental
References: PMID 11746219, 10982435, 11268216, 9865154, 14502988, 17138693

Summary (from the reference record of this pathway):
Brassinosteroids are steroidal hormones that regulate the growth and development of plants. Brassinosteroids are C27, C28 and C29 steroids depending on their C-24 alkyl substituents. More than 50 free, naturally occurring brassinosteroids have been identified in plants, of which brassinolide (BL) is the most biologically active C28, and together with its C28 congeners, is distributed widely in the plant kingdom [PMID 15012241]. The biosynthesis pathway of brassinolide was initially elucidated using cultured Catharanthus roseus cells. Extensive metabolic studies suggested parallel-branched brassinolide pathways, namely the early and late C-6 oxidation pathways [PMID 14502988]. It has proposed that the late C-6 oxidation pathway plays a predominant role in the light, whereas the early C-6 oxidation pathway is dominant in the dark [PMID 10982435]. Recent studies suggest that there is a crosstalk between these parallel pathways, implying that they are not totally autonomous. The operation of an early C-22 oxidation branch of the brassinosteroid biosynthetic pathway has also been demonstrated (see brassinosteroid biosynthesis II) [PMID 12376657]. Thus, brassinosteroid biosynthesis pathways are highly networked. The identification of Arabidopsis mutants defective in enzymes of the various branches of the brassinosteroids biosynthesis pathway has been instrumental in the elucidation of the many steps of the biosynthesis of those compounds. Those mutants often display a dwarf phenotype. Although the current evidence indicates that both the early and late C-6 oxidation pathways are common in the plant kingdom, as seen in plants such as rice, pea and zinnia [PMID 11161013, 12223591, 12445121], it appears that in tomato and tobacco the late C-6 oxidation pathway is predominant as endogenous brassinosteroids of these species comprise only members of this branch [PMID 11551544, 10631252, 9990098]. A putative brassinosteroid receptor has been described: BRI1 [PMID 11268216]. Although many of the genes encoding brassinosteroid biosynthetic enzymes have been cloned using brassinosteroid biosynthetic mutants, with the exception of the enzymes encoded by DWF4 and DET2, few have been expressed and purified.
